Organism: Clostridium porci. Proteins placed by automatic annotation (unreviewed entries).

Sub-pathway: XMP from xanthine
Step 1 of 1: xanthine phosphoribosyltransferase (EC 2.4.2.22). Genes: xpt (FYJ39_04810, A0A7X2NJB6)
  XMP + diphosphate = xanthine + 5-phospho-alpha-D-ribose 1-diphosphate [RHEA:10800]

Pathway: XMP biosynthesis via salvage pathway (purine metabolism) in Clostridium porci.
